VWF: predicted functional interactions
Reactome functional interaction network. Organism: Homo sapiens.

VWF has a predicted functional interaction (classifier score) with CDH5 (0.88), ESAM (0.91), SELP (0.90).